MapMan bin: Lipid metabolism > lipid degradation > phospholipase activities > phospholipase A2 activities
Species: Vanilla planifolia
Database: MapMan bin assignment (PLAZA 5.0)
Identifier: 5.7.2.2
Parent bin: Lipid metabolism > lipid degradation > phospholipase activities
Child terms with annotated genes: Lipid metabolism > lipid degradation > phospholipase activities > phospholipase A2 activities > phospholipase A2 (sPLA2) (2); Lipid metabolism > lipid degradation > phospholipase activities > phospholipase A2 activities > phospholipase A2 (pPLA2-I) (1); Lipid metabolism > lipid degradation > phospholipase activities > phospholipase A2 activities > phospholipase A2 (pPLA2-II) (3); Lipid metabolism > lipid degradation > phospholipase activities > phospholipase A2 activities > phospholipase A2 (pPLA2-III) (4)

Lipid metabolism > lipid degradation > phospholipase activities > phospholipase A2 activities > phospholipase A2 (sPLA2) (2):
HPP92_009353 HPP92_005446

Lipid metabolism > lipid degradation > phospholipase activities > phospholipase A2 activities > phospholipase A2 (pPLA2-I) (1):
- HPP92_017608

Lipid metabolism > lipid degradation > phospholipase activities > phospholipase A2 activities > phospholipase A2 (pPLA2-II) (3):
HPP92_004083 HPP92_004107 HPP92_027227

Lipid metabolism > lipid degradation > phospholipase activities > phospholipase A2 activities > phospholipase A2 (pPLA2-III) (4):
HPP92_012193, HPP92_012664, HPP92_013991, HPP92_015682
